# Nitrogen metabolism - Georgenia yuyongxinii
KEGG pathway gyu00910
Organism: Georgenia yuyongxinii (Prokaryotes > Bacteria > Actinomycetota > Georgenia)
Projected from a reference pathway through KEGG orthologs, so not all of it need apply to this organism.
Class: Metabolism > Energy metabolism

The biological process of the nitrogen cycle is a complex interplay among many microorganisms catalyzing different reactions, where nitrogen is found in various oxidation states ranging from +5 in nitrate to -3 in ammonia. The core nitrogen cycle involves four reduction pathways and two oxidation pathways. Nitrogen fixation is the process of reducing atmospheric molecular nitrogen to ammonia, a biologically useful reduced form incorporated into amino acids and other vital compounds. The ability of fixing atmospheric nitrogen by the nitrogenase enzyme complex is present in restricted prokaryotes (diazotrophs). The other reduction pathways are assimilatory nitrate reduction and dissimilatory nitrate reduction both for conversion to ammonia, and denitrification. Denitrification is a respiration in which nitrate or nitrite is reduced as a terminal electron acceptor under low oxygen or anoxic conditions, producing gaseous nitrogen compounds (N2, NO and N2O) to the atmosphere. The two oxidation pathways are nitrification and anaerobic ammonium oxidation (anammox). Nitrification is the oxidation of ammonia (NH3) with oxygen into nitrite followed by the oxidation of nitrite into nitrate. The first step is performed by ammonia-oxidizing microorganisms (e.g., Nitrosomonas and Nitrosococcus) and the second step by nitrite-oxidizing microorganisms (e.g., Nitrobacter). Anammox is a biochemical process of oxidizing ammonium (NH4+) into dinitrogen gas (N2) using nitrite as an electron acceptor. It occurs in the anammoxosome, a membrane bound compartment inside the cytoplasm, of anammox bacteria (e.g., Planctomycetes).

Dissimilatory nitrate reduction, nitrate => ammonia (module M00530, partly present):
Step 1: Nitrate => Nitrite. Nitrite + Acceptor + H2O <=> Nitrate + Reduced acceptor (R00798, EC 1.7.99.-). Catalysed by nitrate reductase / nitrite oxidoreductase, alpha subunit: FE374_01655; nitrate reductase / nitrite oxidoreductase, beta subunit: narH (FE374_01650); nitrate reductase gamma subunit: narI (FE374_01640). Alternatively: Nitrate + Hydroquinone <=> Nitrite + Quinone + H2O (R09497, EC 1.7.5.1). Catalysed by nitrate reductase / nitrite oxidoreductase, alpha subunit: FE374_01655; nitrate reductase / nitrite oxidoreductase, beta subunit: narH; nitrate reductase gamma subunit: narI.
Step 2: Nitrite => Ammonia. Reaction R00787 or R05712. No gene is listed for this step.

Further reactions:
* Nitric oxide => Nitrous oxide. 2 Nitric oxide + 2 Ferrocytochrome c + 2 H+ <=> Nitrous oxide + 2 Ferricytochrome c + H2O (R00294, EC 1.7.2.5). Catalysed by nitric oxide reductase subunit B: FE374_18715.
* Carbamoyl phosphate => Carbamate. ATP + Carbamate <=> ADP + Carbamoyl phosphate (R01395, EC 2.7.2.2). Catalysed by carbamate kinase: arcC (FE374_03130).
* Ammonia => L-Glutamine. ATP + L-Glutamate + Ammonia <=> ADP + Orthophosphate + L-Glutamine (R00253, EC 6.3.1.2). Catalysed by glutamine synthetase: glnA (FE374_09565), glnA (FE374_09595).
* L-Glutamate <=> Ammonia. L-Glutamate + NAD+ + H2O <=> 2-Oxoglutarate + Ammonia + NADH + H+ (R00243, EC 1.4.1.2, 1.4.1.3). Catalysed by glutamate dehydrogenase (NAD(P)+): FE374_10705, FE374_14770; glutamate dehydrogenase: FE374_11955.
* L-Glutamate <=> Ammonia. L-Glutamate + NADP+ + H2O <=> 2-Oxoglutarate + Ammonia + NADPH + H+ (R00248, EC 1.4.1.13, 1.4.1.3, 1.4.1.4). Catalysed by glutamate dehydrogenase (NAD(P)+): FE374_10705, FE374_14770; glutamate dehydrogenase (NADP+): FE374_16975; glutamate synthase (NADPH) large chain: gltB (FE374_07500); glutamate synthase (NADPH) small chain: FE374_07505.
* L-Glutamine => L-Glutamate. 2 L-Glutamate + NADP+ <=> L-Glutamine + 2-Oxoglutarate + NADPH + H+ (R00114, EC 1.4.1.13). Catalysed by glutamate synthase (NADPH) large chain: gltB; glutamate synthase (NADPH) small chain: FE374_07505.
* CO2 => HCO3-. HCO3- + H+ <=> CO2 + H2O (R10092, EC 4.2.1.1). Catalysed by carbonic anhydrase: FE374_04325.
* 2-Nitropropane => Nitrite. Ethylnitronate + Oxygen + Reduced FMN <=> Acetaldehyde + Nitrite + FMN + H2O (R00025, EC 1.13.12.16). Catalysed by nitronate monooxygenase: FE374_10780.
* Nitrile => Ammonia. Nitrile + 2 H2O <=> Carboxylate + Ammonia (R00540, EC 3.5.5.1). Catalysed by nitrilase: FE374_14830.

Other genes on the map:
* FE374_01660: NarK/NasA family nitrate transporter [K02575]

Compounds on the reference map, across all species:
Oxygen; CO2; Ammonia; L-Glutamate; Formate; L-Glutamine; Nitrite; Carbamoyl phosphate; Hydroxylamine; Nitrate; HCO3-; Formamide; Nitric oxide; Nitrogen; Nitrile; Nitrous oxide; Cyanate; Carbamate; Hydrazine; Nitroalkane

Related pathways:
* Arginine biosynthesis; Alanine, aspartate and glutamate metabolism; Cyanoamino acid metabolism; Glyoxylate and dicarboxylate metabolism; Methane metabolism; Other carbon fixation pathways
